27996.t000002 targets
Ricinus communis, PlantRegMap

Method: promoter scan with the factor's binding motif, no further support

Genes with the motif in their promoter (208):
27436.t000015, 27472.t000014, 27497.t000002, 27555.t000001, 27561.t000002, 27568.t000014, 27623.t000006, 27675.t000006, 27749.t000007, 27752.t000001, 27847.t000005, 27894.t000008, 27923.t000002, 27985.t000031, 28065.t000001, 28093.t000003, 28119.t000002, 28119.t000003, 28152.t000018, 28179.t000008, 28226.t000007, 28296.t000001, 28333.t000021, 28421.t000007, 28623.t000016,
28842.t000037, 28996.t000001, 29096.t000002, 29222.t000010, 29299.t000001, 29489.t000008, 29603.t000011, 29612.t000007, 29629.t000031, 29634.t000024, 29634.t000071, 29636.t000008, 29638.t000017, 29646.t000050, 29648.t000082, 29650.t000008, 29651.t000015, 29666.t000045, 29666.t000054, 29681.t000039, 29682.t000022, 29684.t000001, 29685.t000006, 29687.t000014, 29690.t000001,
29702.t000001, 29726.t000017, 29726.t000068, 29739.t000066, 29740.t000017, 29745.t000020, 29747.t000005, 29747.t000019, 29791.t000006, 29799.t000024, 29804.t000047, 29805.t000007, 29806.t000022, 29813.t000073, 29815.t000023, 29822.t000037, 29822.t000048, 29822.t000071, 29827.t000044, 29836.t000003, 29838.t000036, 29842.t000003, 29842.t000041, 29842.t000161, 29842.t000174,
29842.t000175, 29842.t000183, 29844.t000012, 29844.t000015, 29847.t000012, 29848.t000174, 29854.t000005, 29864.t000040, 29864.t000060, 29867.t000003, 29889.t000130, 29900.t000021, 29900.t000036, 29904.t000013, 29904.t000014, 29908.t000207, 29908.t000241, 29910.t000022, 29910.t000031, 29910.t000041, 29929.t000005, 29929.t000011, 29929.t000013, 29929.t000104, 29929.t000164,
29939.t000019, 29976.t000005, 29976.t000009, 29983.t000076, 29983.t000088, 29983.t000108, 29989.t000012, 29989.t000016, 29989.t000024, 29994.t000017, 30005.t000013, 30008.t000044, 30026.t000003, 30027.t000032, 30039.t000006, 30066.t000040, 30072.t000005, 30074.t000089, 30076.t000116, 30076.t000136, 30076.t000153, 30078.t000041, 30078.t000050, 30089.t000009, 30108.t000003,
30115.t000032, 30115.t000037, 30128.t000336, 30131.t000270, 30131.t000367, 30131.t000411, 30138.t000145, 30143.t000040, 30143.t000046, 30143.t000053, 30147.t000090, 30147.t000125, 30147.t000234, 30147.t000364, 30147.t000479, 30147.t000772, 30150.t000012, 30150.t000026, 30156.t000028, 30156.t000030, 30157.t000024, 30169.t000022, 30169.t000158, 30169.t000159, 30169.t000284,
30169.t000294, 30169.t000323, 30170.t000028, 30170.t000101, 30170.t000143, 30170.t000216, 30170.t000239, 30170.t000425, 30170.t000566, 30170.t000621, 30170.t000654, 30170.t000657, 30174.t000099, 30174.t000147, 30174.t000174, 30174.t000288, 30174.t000436, 30180.t000007, 30183.t000019, 30189.t000009, 30190.t000335, 30190.t000442, 30190.t000467, 30190.t000478, 30208.t000005,
30221.t000019, 30221.t000023, 30287.t000001, 30754.t000001, 31051.t000001, 31268.t000001, 31478.t000003, 31678.t000001, 31678.t000002, 31754.t000001, 31754.t000002, 31967.t000002, 32236.t000001, 32769.t000001, 32949.t000002, 33152.t000001, 33160.t000002, 33925.t000002, 34330.t000001, 35256.t000002, 36583.t000001, 36940.t000002, 37690.t000001, 38068.t000001, 39114.t000001,
41490.t000001, 43571.t000001, 46781.t000001, 47936.t000001, 51023.t000001, 53907.t000001, 57404.t000002, 59166.t000001
